One subsystem of EMBL GEMs Bifidobacterium actinocoloniiforme DSM 22766, a genome-scale metabolic model of Bifidobacterium actinocoloniiforme DSM 22766: 4 reactions and 1 gene.
The model file names no subsystems; reactions are grouped by the subsystem or pathway that their identifiers have in BiGG, VMH, KEGG or MetaCyc, so a group may be only a fragment of its pathway.

1. DCPDPS
   Farnesyl diphosphate + 7 Isopentenyl diphosphate => 7 Diphosphate + (E,E,E,E,E,E,E,Z,Z) Decaprenyl diphosphate  (cytosol)

2. UDPDPS2
   Isopentenyl diphosphate + (E,E,E,E,E,E,E,Z,Z) Decaprenyl diphosphate => Diphosphate + Undecaprenyl diphosphate  (cytosol)
   Genes: WP_033503863.1

3. Decaprenyl synthase, EC 2.5.1.91
   Farnesyl diphosphate + 7 Isopentenyl diphosphate => 7 Diphosphate + All trans Decaprenyl diphosphate  (cytosol)

4. Undecaprenyl-diphosphate synthase
   Isopentenyl diphosphate + All trans Decaprenyl diphosphate => Diphosphate + Undecaprenyl diphosphate  (cytosol)
   Genes: WP_033503863.1

Subsystem: Polyprenyl Metabolism